One subsystem of EMBL GEMs Gordonia westfalica DSM 44215, a genome-scale metabolic model of Gordonia westfalica DSM 44215: 50 reactions and 36 genes.
The model file names no subsystems; reactions are grouped by the subsystem or pathway that their identifiers have in BiGG, VMH, KEGG or MetaCyc, so a group may be only a fragment of its pathway.

1. Acyl-CoA dehydrogenase (butanoyl-CoA), EC 1.3.99.3
   Butanoyl-CoA + FAD ⇌ Crotonoyl-CoA + FADH2  (cytosol)
   Genes: WP_074849823.1 or WP_074850528.1 or WP_074850903.1 or WP_074852275.1 or WP_074852871.1 or WP_074853023.1 or WP_074853305.1 or WP_074853520.1 or WP_074854210.1

2. 3-hydroxyacyl-CoA dehydratase (3-hydroxybutanoyl-CoA), EC 4.2.1.55
   (S)-3-Hydroxybutanoyl-CoA ⇌ Crotonoyl-CoA + H2O  (cytosol)
   Genes: WP_074848744.1 or WP_074849719.1 or WP_074851316.1 or WP_074852010.1 or WP_074852011.1 or WP_074853586.1 or WP_074853694.1 or WP_074853955.1 or WP_084811950.1

3. Acyl-CoA dehydrogenase (hexanoyl-CoA), EC 1.3.99.3
   FAD + Hexanoyl-CoA (n-C6:0CoA) ⇌ FADH2 + Trans-Hex-2-enoyl-CoA  (cytosol)
   Genes: WP_074849823.1 or WP_074850528.1 or WP_074850903.1 or WP_074852275.1 or WP_074852871.1 or WP_074853023.1 or WP_074853305.1 or WP_074853520.1 or WP_074854210.1

4. 3-hydroxyacyl-CoA dehydratase (3-hydroxyhexanoyl-CoA), EC 4.2.1.74
   (S)-3-Hydroxyhexanoyl-CoA ⇌ H2O + Trans-Hex-2-enoyl-CoA  (cytosol)
   Genes: WP_074848744.1 or WP_074849719.1 or WP_074851316.1 or WP_074852010.1 or WP_074852011.1 or WP_074853586.1 or WP_074853694.1 or WP_074853955.1 or WP_084811950.1

5. Acyl-CoA dehydrogenase (octanoyl-CoA), EC 1.3.99.3
   FAD + Octanoyl-CoA (n-C8:0CoA) ⇌ FADH2 + Trans-Oct-2-enoyl-CoA  (cytosol)
   Genes: WP_074849823.1 or WP_074850528.1 or WP_074852275.1 or WP_074852871.1 or WP_074853023.1 or WP_074853305.1 or WP_074853520.1 or WP_074854210.1

6. 3-hydroxyacyl-CoA dehydratase (3-hydroxyoctanoyl-CoA), EC 4.2.1.74
   (S)-3-Hydroxyoctanoyl-CoA ⇌ H2O + Trans-Oct-2-enoyl-CoA  (cytosol)
   Genes: WP_074848744.1 or WP_074849719.1 or WP_074851316.1 or WP_074852010.1 or WP_074852011.1 or WP_074853586.1 or WP_074853694.1 or WP_074853955.1 or WP_084811950.1

7. Acyl-CoA dehydrogenase (dodecanoyl-CoA), EC 1.3.99.3
   Dodecanoyl-CoA (n-C12:0CoA) + FAD → Trans-Dodec-2-enoyl-CoA + FADH2  (cytosol)
   Genes: WP_074849823.1 or WP_074850528.1 or WP_074852275.1 or WP_074852871.1 or WP_074853023.1 or WP_074853305.1 or WP_074853520.1 or WP_074854210.1

8. 3-hydroxyacyl-CoA dehydratase (3-hydroxydodecanoyl-CoA), EC 4.2.1.74
   (S)-3-Hydroxydodecanoyl-CoA ⇌ Trans-Dodec-2-enoyl-CoA + H2O  (cytosol)
   Genes: WP_074848744.1 or WP_074849719.1 or WP_074851316.1 or WP_074852010.1 or WP_074852011.1 or WP_074853586.1 or WP_074853694.1 or WP_074853955.1 or WP_084811950.1

9. Acyl-CoA dehydrogenase (tetradecanoyl-CoA), EC 1.3.99.3
   FAD + Tetradecanoyl-CoA (n-C14:0CoA) ⇌ FADH2 + Trans-Tetradec-2-enoyl-CoA  (cytosol)
   Genes: WP_074849823.1 or WP_074850528.1 or WP_074852275.1 or WP_074852871.1 or WP_074853023.1 or WP_074853305.1 or WP_074853520.1 or WP_074854210.1

10. 3-cis-2-trans-enoyl-CoA isomerase, EC 5.3.3.8
   Tetradecenoyl-CoA (n-C14:1CoA) ⇌ Trans-Tetradec-2-enoyl-CoA  (cytosol)
   Genes: WP_074848744.1 or WP_074849719.1 or WP_074851316.1 or WP_074852010.1 or WP_074852011.1 or WP_074853586.1 or WP_074853955.1 or WP_084811950.1

11. 3-hydroxyacyl-CoA dehydratase (3-hydroxytetradecanoyl-CoA), EC 4.2.1.74
   (S)-3-Hydroxytetradecanoyl-CoA ⇌ H2O + Trans-Tetradec-2-enoyl-CoA  (cytosol)
   Genes: WP_074848744.1 or WP_074849719.1 or WP_074851316.1 or WP_074852010.1 or WP_074852011.1 or WP_074853586.1 or WP_074853694.1 or WP_074853955.1 or WP_084811950.1

12. Acyl-CoA dehydrogenase (octadecanoyl-CoA)
   FAD + Stearoyl-CoA (n-C18:0CoA) ⇌ FADH2 + Trans-Octadec-2-enoyl-CoA  (cytosol)
   Genes: WP_074849823.1 or WP_074850528.1 or WP_074852275.1 or WP_074852871.1 or WP_074853023.1 or WP_074853305.1 or WP_074853520.1 or WP_074854210.1

13. 3-cis-2-trans-enoyl-CoA isomerase, EC 5.3.3.8
   Octadecenoyl-CoA (n-C18:1CoA) ⇌ Trans-Octadec-2-enoyl-CoA  (cytosol)
   Genes: WP_074848744.1 or WP_074849719.1 or WP_074851316.1 or WP_074852010.1 or WP_074852011.1 or WP_074853586.1 or WP_074853955.1 or WP_084811950.1

14. 3-hydroxyacyl-CoA dehydratase (3-hydroxyoctadecanoyl-CoA), EC 4.2.1.134
   (S)-3-Hydroxyoctadecanoyl-CoA ⇌ H2O + Trans-Octadec-2-enoyl-CoA  (cytosol)
   Genes: WP_074848744.1 or WP_074849719.1 or WP_074851316.1 or WP_074852010.1 or WP_074852011.1 or WP_074853586.1 or WP_074853955.1 or WP_084811950.1

15. 3-cis-2-trans-enoyl-CoA isomerase, EC 5.3.3.8
   Hexadecenoyl-CoA (n-C16:1CoA) ⇌ Trans-Hexadec-2-enoyl-CoA  (cytosol)
   Genes: WP_074848744.1 or WP_074849719.1 or WP_074851316.1 or WP_074852010.1 or WP_074852011.1 or WP_074853586.1 or WP_074853955.1 or WP_084811950.1

16. Acyl-CoA dehydrogenase (hexadecanoyl-CoA), EC 1.3.99.3
   FAD + Palmitoyl-CoA (n-C16:0CoA) ⇌ FADH2 + Trans-Hexadec-2-enoyl-CoA  (cytosol)
   Genes: WP_074849823.1 or WP_074850528.1 or WP_074852275.1 or WP_074852871.1 or WP_074853023.1 or WP_074853305.1 or WP_074853520.1 or WP_074854210.1

17. 3-hydroxyacyl-CoA dehydratase (3-hydroxyhexadecanoyl-CoA), EC 4.2.1.74
   (S)-3-Hydroxyhexadecanoyl-CoA ⇌ H2O + Trans-Hexadec-2-enoyl-CoA  (cytosol)
   Genes: WP_074848744.1 or WP_074849719.1 or WP_074851316.1 or WP_074852010.1 or WP_074852011.1 or WP_074853586.1 or WP_074853694.1 or WP_074853955.1 or WP_084811950.1

18. Acetyl-CoA C-acetyltransferase, EC 2.3.1.9
   2 Acetyl-CoA ⇌ Acetoacetyl-CoA + CoA  (cytosol)
   Genes: WP_074848729.1 or WP_074850363.1 or WP_074850524.1 or WP_074851846.1 or WP_074852002.1 or WP_074852003.1 or WP_074852634.1 or WP_074853445.1 or WP_074853698.1

19. 3-hydroxyacyl-CoA dehydrogenase (acetoacetyl-CoA), EC 1.1.1.35
   Acetoacetyl-CoA + H+ + NADH ⇌ (S)-3-Hydroxybutanoyl-CoA + NAD+  (cytosol)
   Genes: WP_074851779.1

20. 3-hydroxyacyl-CoA dehydrogenase (acetoacetyl-CoA), EC 1.1.1.35
   (S)-3-Hydroxybutanoyl-CoA + NAD+ → Acetoacetyl-CoA + H+ + NADH  (cytosol)
   Genes: WP_074848744.1 or WP_074853463.1

21. 3-ketoacyl-CoA thiolase, EC 2.3.1.9
   Acetoacetyl-CoA + CoA → 2 Acetyl-CoA  (cytosol)
   Genes: WP_074848729.1 or WP_074850536.1 or WP_074852634.1 or WP_074853445.1

22. Acetyl-CoA C-acyltransferase (butanoyl-CoA) (r), EC 2.3.1.9
   Acetyl-CoA + Butanoyl-CoA ⇌ 3-Oxohexanoyl-CoA + CoA  (cytosol)
   Genes: WP_074848729.1 or WP_074850363.1 or WP_074850524.1 or WP_074851846.1 or WP_074852003.1 or WP_074852634.1 or WP_074853445.1 or WP_074853698.1

23. 3-hydroxyacyl-CoA dehydrogenase (3-oxohexanoyl-CoA), EC 1.1.1.35
   3-Oxohexanoyl-CoA + H+ + NADH ⇌ (S)-3-Hydroxyhexanoyl-CoA + NAD+  (cytosol)
   Genes: WP_074851779.1

24. 3-hydroxyacyl-CoA dehydrogenase (3-oxohexanoyl-CoA), EC 1.1.1.35
   (S)-3-Hydroxyhexanoyl-CoA + NAD+ → 3-Oxohexanoyl-CoA + H+ + NADH  (cytosol)
   Genes: WP_074848744.1 or WP_074853463.1

25. Acetyl-CoA C-acyltransferase (hexanoyl-CoA) (r), EC 2.3.1.9
   Acetyl-CoA + Hexanoyl-CoA (n-C6:0CoA) ⇌ 3-Oxooctanoyl-CoA + CoA  (cytosol)
   Genes: WP_074848729.1 or WP_074850363.1 or WP_074850524.1 or WP_074851846.1 or WP_074852634.1 or WP_074853445.1 or WP_074853698.1

26. 3-hydroxyacyl-CoA dehydrogenase (3-oxooctanoyl-CoA), EC 1.1.1.35
   3-Oxooctanoyl-CoA + H+ + NADH ⇌ (S)-3-Hydroxyoctanoyl-CoA + NAD+  (cytosol)
   Genes: WP_074851779.1

27. 3-hydroxyacyl-CoA dehydrogenase (3-oxooctanoyl-CoA), EC 1.1.1.35
   (S)-3-Hydroxyoctanoyl-CoA + NAD+ → 3-Oxooctanoyl-CoA + H+ + NADH  (cytosol)
   Genes: WP_074848744.1 or WP_074853463.1

28. Acetyl-CoA C-acyltransferase (octanoyl-CoA) (r), EC 2.3.1.9
   Acetyl-CoA + Octanoyl-CoA (n-C8:0CoA) ⇌ 3-Oxodecanoyl-CoA + CoA  (cytosol)
   Genes: WP_074848729.1 or WP_074850363.1 or WP_074850524.1 or WP_074851846.1 or WP_074852634.1 or WP_074853445.1 or WP_074853698.1

29. 3-hydroxyacyl-CoA dehydrogenase (3-oxodecanoyl-CoA), EC 1.1.1.35
   3-Oxodecanoyl-CoA + H+ + NADH ⇌ (S)-3-Hydroxydecanoyl-CoA + NAD+  (cytosol)
   Genes: WP_074851779.1

30. 3-hydroxyacyl-CoA dehydratase (3-hydroxydecanoyl-CoA), EC 4.2.1.74
   (S)-3-Hydroxydecanoyl-CoA ⇌ Trans-Dec-2-enoyl-CoA + H2O  (cytosol)
   Genes: WP_074848744.1 or WP_074849719.1 or WP_074851316.1 or WP_074852010.1 or WP_074852011.1 or WP_074853586.1 or WP_074853694.1 or WP_074853955.1 or WP_084811950.1

31. Acyl-CoA dehydrogenase (decanoyl-CoA), EC 1.3.99.3
   Decanoyl-CoA (n-C10:0CoA) + FAD ⇌ Trans-Dec-2-enoyl-CoA + FADH2  (cytosol)
   Genes: WP_074849823.1 or WP_074850528.1 or WP_074852275.1 or WP_074852871.1 or WP_074853023.1 or WP_074853305.1 or WP_074853520.1 or WP_074854210.1

32. 3-hydroxyacyl-CoA dehydrogenase (3-oxodecanoyl-CoA), EC 1.1.1.35
   (S)-3-Hydroxydecanoyl-CoA + NAD+ → 3-Oxodecanoyl-CoA + H+ + NADH  (cytosol)
   Genes: WP_074848744.1 or WP_074853463.1

33. Acetyl-CoA C-acyltransferase (dodecanoyl-CoA) (r), EC 2.3.1.9
   Acetyl-CoA + Dodecanoyl-CoA (n-C12:0CoA) ⇌ 3-Oxotetradecanoyl-CoA + CoA  (cytosol)
   Genes: WP_074848729.1 or WP_074850363.1 or WP_074850524.1 or WP_074851846.1 or WP_074852634.1 or WP_074853445.1 or WP_074853698.1

34. 3-hydroxyacyl-CoA dehydrogenase (3-oxotetradecanoyl-CoA), EC 1.1.1.35
   3-Oxotetradecanoyl-CoA + H+ + NADH ⇌ (S)-3-Hydroxytetradecanoyl-CoA + NAD+  (cytosol)
   Genes: WP_074851779.1

35. 3-hydroxyacyl-CoA dehydrogenase (3-oxotetradecanoyl-CoA), EC 1.1.1.35
   (S)-3-Hydroxytetradecanoyl-CoA + NAD+ → 3-Oxotetradecanoyl-CoA + H+ + NADH  (cytosol)
   Genes: WP_074848744.1 or WP_074853463.1

36. Acetyl-CoA C-acyltransferase (tetradecanoyl-CoA) (r), EC 2.3.1.9
   Acetyl-CoA + Tetradecanoyl-CoA (n-C14:0CoA) ⇌ 3-Oxohexadecanoyl-CoA + CoA  (cytosol)
   Genes: WP_074848729.1 or WP_074850363.1 or WP_074850524.1 or WP_074851846.1 or WP_074852634.1 or WP_074853445.1 or WP_074853698.1

37. 3-hydroxyacyl-CoA dehydrogenase (3-oxohexadecanoyl-CoA), EC 1.1.1.35
   3-Oxohexadecanoyl-CoA + H+ + NADH ⇌ (S)-3-Hydroxyhexadecanoyl-CoA + NAD+  (cytosol)
   Genes: WP_074851779.1

38. 3-hydroxyacyl-CoA dehydrogenase (3-oxohexadecanoyl-CoA), EC 1.1.1.35
   (S)-3-Hydroxyhexadecanoyl-CoA + NAD+ → 3-Oxohexadecanoyl-CoA + H+ + NADH  (cytosol)
   Genes: WP_074848744.1 or WP_074853463.1

39. Acetyl-CoA acyltransferase (hexadecanoyl-CoA), (r)
   3-Oxooctadecanoyl-CoA + CoA ⇌ Acetyl-CoA + Palmitoyl-CoA (n-C16:0CoA)  (cytosol)
   Genes: WP_074848729.1 or WP_074850363.1 or WP_074850524.1 or WP_074851846.1 or WP_074852634.1 or WP_074853445.1 or WP_074853698.1

40. Acetyl-CoA carboxylase, EC 6.4.1.2
   Acetyl-CoA + ATP + Bicarbonate → ADP + H+ + Malonyl-CoA + Phosphate  (cytosol)
   Genes: (WP_074850135.1 and WP_074850753.1) or (WP_074852176.1 and WP_074854239.1)

41. Malonyl-CoA-ACP transacylase, EC 2.3.1.86
   Acyl carrier protein + Malonyl-CoA ⇌ CoA + Malonyl-[acyl-carrier protein]  (cytosol)
   Genes: WP_074849463.1

42. Beta-ketoacyl-ACP synthase, EC 2.3.1.86
   Acetyl-ACP + H+ + Malonyl-[acyl-carrier protein] → Acyl carrier protein + Acetoacetyl-ACP + CO2  (cytosol)
   Genes: WP_074850781.1

43. Acetyl-CoA ACP transacylase, EC 2.3.1.86
   Acyl carrier protein + Acetyl-CoA ⇌ Acetyl-ACP + CoA  (cytosol)
   Genes: WP_074850781.1

44. Beta-ketoacyl-ACP synthase (2), EC 2.3.1.180
   Acetyl-CoA + H+ + Malonyl-[acyl-carrier protein] → Acetoacetyl-ACP + CO2 + CoA  (cytosol)
   Genes: WP_074850781.1

45. Malonyl-ACP decarboxylase, EC 4.1.1.87
   H+ + Malonyl-[acyl-carrier protein] → Acetyl-ACP + CO2  (cytosol)
   Genes: WP_074850781.1

46. Acetyl-CoA C-acyltransferase (decanoyl-CoA) (r), EC 2.3.1.9
   3-Oxododecanoyl-CoA + CoA → Acetyl-CoA + Decanoyl-CoA (n-C10:0CoA)  (cytosol)
   Genes: WP_074848729.1 or WP_074850363.1 or WP_074850524.1 or WP_074851846.1 or WP_074852634.1 or WP_074853445.1 or WP_074853698.1

47. 3-hydroxyacyl-CoA dehydrogenase (3-oxododecanoyl-CoA), EC 1.1.1.35
   3-Oxododecanoyl-CoA + H+ + NADH ⇌ (S)-3-Hydroxydodecanoyl-CoA + NAD+  (cytosol)
   Genes: WP_074851779.1

48. 3-hydroxyacyl-CoA dehydrogenase (3-oxododecanoyl-CoA), EC 1.1.1.35
   (S)-3-Hydroxydodecanoyl-CoA + NAD+ → 3-Oxododecanoyl-CoA + H+ + NADH  (cytosol)
   Genes: WP_074848744.1 or WP_074853463.1

49. 3-hydroxyacyl-CoA dehydrogenase (3-oxooctadecanoyl-CoA), peroxisomal, EC 1.1.1.35
   3-Oxooctadecanoyl-CoA + H+ + NADH ⇌ (S)-3-Hydroxyoctadecanoyl-CoA + NAD+  (cytosol)
   Genes: WP_074851779.1

50. 3-hydroxyacyl-CoA dehydrogenase (3-oxooctadecanoyl-CoA), EC 1.1.1.35
   (S)-3-Hydroxyoctadecanoyl-CoA + NAD+ → 3-Oxooctadecanoyl-CoA + H+ + NADH  (cytosol)
   Genes: WP_074848744.1

Genes: WP_074848729.1, WP_074850363.1, WP_074850524.1, WP_074851846.1, WP_074852002.1, WP_074852003.1, WP_074852634.1, WP_074853445.1, WP_074853698.1, WP_074850135.1, WP_074850753.1, WP_074852176.1, WP_074854239.1, WP_074849823.1, WP_074850528.1, WP_074850903.1, WP_074852275.1, WP_074852871.1, WP_074853023.1, WP_074853305.1, WP_074853520.1, WP_074854210.1, WP_074850781.1, WP_074848744.1, WP_074849719.1, WP_074851316.1, WP_074852010.1, WP_074852011.1, WP_074853586.1, WP_074853955.1, WP_084811950.1, WP_074853694.1, WP_074851779.1, WP_074853463.1, WP_074850536.1, WP_074849463.1

Subsystem: Membrane Lipid Metabolism